Pathway: Cysteine and methionine metabolism - Mycoplasmopsis californica ST-6
KEGG pathway mcr00270
Organism: Mycoplasmopsis californica ST-6 (Prokaryotes > Bacteria > Mycoplasmatota > Mycoplasmopsis)
The steps and any description are KEGG's general ones. This genome's genes are matched to them by orthology.
Class: Metabolism > Amino acid metabolism

## Methionine degradation (module M00035, partly present)
Step 1: L-Methionine => S-Adenosyl-L-methionine. Orthophosphate + Diphosphate + S-Adenosyl-L-methionine <=> ATP + L-Methionine + H2O (R00177, EC 2.5.1.6). Catalysed by S-adenosylmethionine synthetase: metK (MCFN_01225).
Step 2: S-Adenosyl-L-methionine => S-Adenosyl-L-homocysteine. S-Adenosyl-L-methionine + DNA cytosine <=> S-Adenosyl-L-homocysteine + 5-Methylcytosine in DNA (R04858, EC 2.1.1.37). Catalysed by DNA (cytosine-5)-methyltransferase 1: MCFN_00675.
Step 3: S-Adenosyl-L-homocysteine => L-Homocysteine. Reaction R00192. No gene is listed for this step.
Step 4: L-Serine + L-Homocysteine => L-Cystathionine. Reaction R01290. No gene is listed for this step.

## Further reactions
Mercaptopyruvate => 3-Mercaptolactate. 3-Mercaptolactate + NAD+ <=> Mercaptopyruvate + NADH + H+ (R03104, EC 1.1.1.27). Catalysed by L-lactate dehydrogenase: ldh (MCFN_01070).
